Purine nucleoside salvage in Chitinophaga barathri

Class: Purine metabolism. Proteins placed by automatic annotation (unreviewed entries).

Other members. Genes: EG028_21700 (A0A3N4M7I1), EG028_04900 (A0A3N4N508)
